Purine synthesis in Variovorax paradoxus H108
Subsystem of AGORA2 Variovorax paradoxus H108, a genome-scale metabolic model of Variovorax paradoxus H108, version 2.01. It holds 12 reactions and 14 genes.

reaction | equation | compartment | EC | gene rule | PMID
adenylsuccinate lyase | N6-(1,2-Dicarboxyethyl)-AMP ⇌ AMP + Fumarate | cytosol | 4.3.2.2 | APR47_RS34185 or APR47_RS36520 or APR47_RS16790 | -
adenylosuccinate lyase | (S)-2-[5-Amino-1-(5-phospho-D-ribosyl)imidazole-4-carboxamido]succinate ⇌ 5-Amino-1-(5-Phospho-D-ribosyl)imidazole-4-carboxamide + Fumarate | cytosol | 4.3.2.2 | APR47_RS16790 or APR47_RS36520 or APR47_RS34185 | -
Phosphoribosylaminoimidazolecarboxamide Formyltransferase | 10-Formyltetrahydrofolate + 5-Amino-1-(5-Phospho-D-ribosyl)imidazole-4-carboxamide ⇌ 5-Formamido-1-(5-phospho-D-ribosyl)imidazole-4-carboxamide + 5,6,7,8-Tetrahydrofolate | cytosol | 2.1.2.3 | APR47_RS05905 and APR47_RS05905 | -
IMP Cyclohydrolase | H2O + IMP ⇌ 5-Formamido-1-(5-phospho-D-ribosyl)imidazole-4-carboxamide | cytosol | 2.1.2.3, 3.5.4.10 | APR47_RS05905 and APR47_RS05905 | -
Glutamine Phosphoribosyldiphosphate Amidotransferase | L-glutamine + H2O + 5-Phospho-alpha-D-ribose 1-diphosphate → L-glutamate + Diphosphate + 5-Phospho-beta-D-ribosylamine | cytosol | 2.4.2.14 | APR47_RS37555 | -
phosphoribosylglycinamide synthetase | ATP + Glycine + 5-Phospho-beta-D-ribosylamine → ADP + N1-(5-Phospho-D-ribosyl)glycinamide + H+ + phosphate | cytosol | 6.3.4.13 | APR47_RS17045 | -
phosphoribosylglycinamide formyltransferase, irreversible | 10-Formyltetrahydrofolate + N1-(5-Phospho-D-ribosyl)glycinamide → N2-Formyl-N1-(5-phospho-D-ribosyl)glycinamide + H+ + 5,6,7,8-Tetrahydrofolate | cytosol | 2.1.2.2 | APR47_RS35800 | -
Phosphoribosylformylglycinamidine Synthase | ATP + N2-Formyl-N1-(5-phospho-D-ribosyl)glycinamide + L-glutamine + H2O → ADP + 2-(Formamido)-N1-(5-phospho-D-ribosyl)acetamidine + L-glutamate + H+ + phosphate | cytosol | 6.3.5.3 | unknown gene and APR47_RS38190 and APR47_RS38190 | -
phosphoribosylaminoimidazole synthase | ATP + 2-(Formamido)-N1-(5-phospho-D-ribosyl)acetamidine → ADP + 5-amino-1-(5-phospho-D-ribosyl)imidazole + 2 H+ + phosphate | cytosol | 6.3.3.1 | APR47_RS40770 or APR47_RS40790 | -
Phosphoribosylaminoimidazole carboxylase | 5-amino-1-(5-phospho-D-ribosyl)imidazole + ATP + Bicarbonate → 5-amino-1-(5-phospho-D-ribosyl)imidazole-4-carboxylate + ADP + H+ + phosphate | cytosol | 4.1.1.21 | APR47_RS24435 and APR47_RS24440 | -
phosphoribosylaminoimidazolesuccinocarboxamide synthase | 5-amino-1-(5-phospho-D-ribosyl)imidazole-4-carboxylate + L-aspartate + ATP → (S)-2-[5-Amino-1-(5-phospho-D-ribosyl)imidazole-4-carboxamido]succinate + ADP + H+ + phosphate | cytosol | 6.3.2.6 | APR47_RS24465 | -
GAR transformylase-T | ATP + Formate + N1-(5-Phospho-D-ribosyl)glycinamide → ADP + N2-Formyl-N1-(5-phospho-D-ribosyl)glycinamide + H+ + phosphate | cytosol | 2.1.2.- | APR47_RS39610 | -

Genes: APR47_RS34185, APR47_RS36520, APR47_RS16790, APR47_RS05905, APR47_RS24435, APR47_RS24440, APR47_RS35800, APR47_RS39610, APR47_RS37555, APR47_RS17045, APR47_RS40770, APR47_RS40790, APR47_RS24465, APR47_RS38190